# Riboflavin metabolism - Archaeoglobus fulgidus DSM 8774
KEGG pathway afg00740
Organism: Archaeoglobus fulgidus DSM 8774 (Prokaryotes > Archaea > Methanobacteriota > Archaeoglobus)
The steps and any description are KEGG's general ones. This genome's genes are matched to them by orthology.
Class: Metabolism > Metabolism of cofactors and vitamins

Riboflavin biosynthesis, fungi, GTP => riboflavin/FMN/FAD (module M00911, partly present)
1. GTP => 2,5-Diamino-6-(5-phospho-D-ribosylamino)pyrimidin-4(3H)-one. GTP + 4 H2O <=> Formate + 2,5-Diamino-6-(5-phospho-D-ribosylamino)pyrimidin-4(3H)-one + 2 Orthophosphate (R00425, EC 3.5.4.25). Catalysed by 3,4-dihydroxy 2-butanone 4-phosphate synthase / GTP cyclohydrolase II: AFULGI_00004920.
2. 2,5-Diamino-6-(5-phospho-D-ribosylamino)pyrimidin-4(3H)-one => 2,5-Diamino-6-(5-phospho-D-ribitylamino)pyrimidin-4(3H)-one. 2,5-Diamino-6-(5-phospho-D-ribosylamino)pyrimidin-4(3H)-one + NADH + H+ <=> 2,5-Diamino-6-(5-phospho-D-ribitylamino)pyrimidin-4(3H)-one + NAD+ (R09375, EC 1.1.1.302). Catalysed by 2,5-diamino-6-(ribosylamino)-4(3H)-pyrimidinone 5'-phosphate reductase: AFULGI_00022710. Alternatively: 2,5-Diamino-6-(5-phospho-D-ribosylamino)pyrimidin-4(3H)-one + NADPH + H+ <=> 2,5-Diamino-6-(5-phospho-D-ribitylamino)pyrimidin-4(3H)-one + NADP+ (R09376, EC 1.1.1.302). Catalysed by 2,5-diamino-6-(ribosylamino)-4(3H)-pyrimidinone 5'-phosphate reductase: AFULGI_00022710.
3. 2,5-Diamino-6-(5-phospho-D-ribitylamino)pyrimidin-4(3H)-one => 5-Amino-6-(5'-phospho-D-ribitylamino)uracil. Reaction R09377. No gene is listed for this step.
4. 5-Amino-6-(5'-phospho-D-ribitylamino)uracil => 5-Amino-6-(1-D-ribitylamino)uracil. Reaction R07280. No gene is listed for this step.
5. New starting compound: D-Ribulose 5-phosphate => L-3,4-Dihydroxybutan-2-one 4-phosphate. D-Ribulose 5-phosphate <=> L-3,4-Dihydroxybutan-2-one 4-phosphate + Formate (R07281, EC 4.1.99.12). Catalysed by 3,4-dihydroxy 2-butanone 4-phosphate synthase: AFULGI_00023750; 3,4-dihydroxy 2-butanone 4-phosphate synthase / GTP cyclohydrolase II: AFULGI_00004920.
6. 5-Amino-6-(1-D-ribitylamino)uracil + L-3,4-Dihydroxybutan-2-one 4-phosphate => 6,7-Dimethyl-8-(D-ribityl)lumazine. 5-Amino-6-(1-D-ribitylamino)uracil + L-3,4-Dihydroxybutan-2-one 4-phosphate <=> 6,7-Dimethyl-8-(D-ribityl)lumazine + 2 H2O + Orthophosphate (R04457, EC 2.5.1.78). Catalysed by 6,7-dimethyl-8-ribityllumazine synthase: AFULGI_00023980.
7. 6,7-Dimethyl-8-(D-ribityl)lumazine => Riboflavin. 2 6,7-Dimethyl-8-(D-ribityl)lumazine <=> Riboflavin + 5-Amino-6-(1-D-ribitylamino)uracil (R00066, EC 2.5.1.9). Catalysed by riboflavin synthase: AFULGI_00015300.
8. Riboflavin => FMN. Reaction R00549. No gene is listed for this step.
9. FMN => FAD. ATP + FMN <=> Diphosphate + FAD (R00161, EC 2.7.7.2). Catalysed by FAD synthetase: AFULGI_00015320.

Further reactions
  Riboflavin => FMN. CTP + Riboflavin <=> CDP + FMN (R08574, EC 2.7.1.161). Catalysed by riboflavin kinase, archaea type: AFULGI_00023740.
  Dimethylallyl phosphate + Reduced FMN => Prenylated FMNH2. Dimethylallyl phosphate + Reduced FMN <=> Prenylated FMNH2 + Orthophosphate (R11225, EC 2.5.1.129). Catalysed by flavin prenyltransferase: AFULGI_00013130.
  Prenol => Dimethylallyl phosphate. Prenol + ATP <=> Dimethylallyl phosphate + ADP (R12897, EC 2.7.1.-). Catalysed by hydroxyethylthiazole kinase: AFULGI_00023440.
